Clusters of the STRING functional association network
Organism: Lactuca sativa
Each line gives the genes, then the name.

LSAT_4X105120, LSAT_5X13221, LSAT_8X21281, LSAT_8X12861, LSAT_1X58400, LSAT_2X78301, LSAT_8X42541, LSAT_8X16481, LSAT_4X53181, LSAT_1X8721, LSAT_6X15620 -> Elongator holoenzyme complex, and Anaerobic coproporphyrinogen-III oxidase
LSAT_4X105120, LSAT_8X21281, LSAT_8X42541, LSAT_8X16481, LSAT_1X8721, LSAT_6X15620 -> Elongator holoenzyme complex
LSAT_7X70501, LSAT_6X73261, LSAT_2X8601, LSAT_9X109081, LSAT_2X108321, LSAT_4X75780 -> Peptidyl-diphthamide metabolic process
LSAT_8X137081, LSAT_8X71520, LSAT_9X41721, LSAT_8X13141, LSAT_8X124541, LSAT_8X63201, LSAT_8X35420, LSAT_8X7680 -> Mixed, incl. Cation transporter, and CCAAT/enhancer-binding protein C/EBP
LSAT_4X112241, LSAT_7X3140, LSAT_5X153261, LSAT_3X140401, LSAT_3X94041 -> Mixed, incl. Holo-[acyl-carrier-protein] synthase activity, and LRAT domain
LSAT_8X82941, LSAT_8X98880, LSAT_3X126460, LSAT_9X44740, LSAT_2X118960 -> Mixed, incl. Plant calmodulin-binding domain, and Ribosomal protein L10e, conserved site
LSAT_5X51221, LSAT_5X72841, LSAT_7X89240, LSAT_7X90061, LSAT_7X67821, LSAT_3X105561, LSAT_7X4000, LSAT_5X11240, LSAT_1X116501, LSAT_4X118101, LSAT_2X5601, LSAT_1X23980, LSAT_2X131480, LSAT_2X131500, LSAT_8X8281, LSAT_5X49720, LSAT_9X75781, LSAT_4X66041, LSAT_4X123980, LSAT_4X184020, LSAT_5X48820, LSAT_5X36641, LSAT_2X41880, LSAT_2X41141, LSAT_5X152661, LSAT_3X53440, LSAT_3X92301, LSAT_9X8201, LSAT_4X136101, LSAT_5X16060, LSAT_1X32740, LSAT_3X123200, LSAT_3X63961, LSAT_5X118541, LSAT_9X108541, LSAT_9X56860, LSAT_0X47760, LSAT_5X181100, LSAT_8X137301, LSAT_8X103040, LSAT_8X62921, LSAT_8X133721, LSAT_4X161521, LSAT_3X44180, LSAT_6X54101, LSAT_0X14661, LSAT_8X46780, LSAT_3X108200, LSAT_3X105380, LSAT_8X144301, LSAT_8X148040, LSAT_3X134741, LSAT_7X99760, LSAT_5X162901, LSAT_4X66441, LSAT_4X38561, LSAT_9X47480 -> Complex I biogenesis
LSAT_5X51221, LSAT_5X72841, LSAT_7X89240, LSAT_7X90061, LSAT_3X105561, LSAT_7X4000, LSAT_5X11240, LSAT_1X116501, LSAT_4X118101, LSAT_2X5601, LSAT_1X23980, LSAT_2X131500, LSAT_8X8281, LSAT_5X49720, LSAT_9X75781, LSAT_4X66041, LSAT_4X123980, LSAT_4X184020, LSAT_5X48820, LSAT_5X36641, LSAT_2X41880, LSAT_2X41141, LSAT_5X152661, LSAT_3X53440, LSAT_3X92301, LSAT_9X8201, LSAT_5X16060, LSAT_1X32740, LSAT_3X123200, LSAT_3X63961, LSAT_5X118541, LSAT_9X108541, LSAT_9X56860, LSAT_0X47760, LSAT_5X181100, LSAT_8X137301, LSAT_8X62921, LSAT_8X133721, LSAT_4X161521, LSAT_3X44180, LSAT_6X54101, LSAT_0X14661, LSAT_3X108200, LSAT_3X105380, LSAT_8X144301, LSAT_8X148040, LSAT_3X134741, LSAT_7X99760, LSAT_5X162901, LSAT_4X66441, LSAT_4X38561, LSAT_9X47480 -> Complex I biogenesis
LSAT_5X51221, LSAT_5X72841, LSAT_7X89240, LSAT_7X90061, LSAT_3X105561, LSAT_7X4000, LSAT_5X11240, LSAT_1X116501, LSAT_4X118101, LSAT_1X23980, LSAT_2X131500, LSAT_8X8281, LSAT_5X49720, LSAT_9X75781, LSAT_4X66041, LSAT_4X123980, LSAT_4X184020, LSAT_5X48820, LSAT_5X36641, LSAT_2X41880, LSAT_2X41141, LSAT_5X152661, LSAT_3X53440, LSAT_9X8201, LSAT_5X16060, LSAT_1X32740, LSAT_3X123200, LSAT_3X63961, LSAT_5X118541, LSAT_9X108541, LSAT_9X56860, LSAT_0X47760, LSAT_5X181100, LSAT_8X133721, LSAT_4X161521, LSAT_3X44180, LSAT_6X54101, LSAT_0X14661, LSAT_3X105380, LSAT_8X144301, LSAT_8X148040, LSAT_3X134741, LSAT_5X162901, LSAT_4X38561, LSAT_9X47480 -> NADH dehydrogenase complex, and ETC complex I subunit conserved region
LSAT_5X51221, LSAT_5X72841, LSAT_7X89240, LSAT_7X90061, LSAT_3X105561, LSAT_7X4000, LSAT_5X11240, LSAT_1X116501, LSAT_4X118101, LSAT_1X23980, LSAT_2X131500, LSAT_8X8281, LSAT_5X49720, LSAT_9X75781, LSAT_4X184020, LSAT_5X48820, LSAT_5X36641, LSAT_2X41880, LSAT_2X41141, LSAT_5X152661, LSAT_3X53440, LSAT_9X8201, LSAT_1X32740, LSAT_3X123200, LSAT_3X63961, LSAT_5X118541, LSAT_9X108541, LSAT_9X56860, LSAT_0X47760, LSAT_5X181100, LSAT_8X133721, LSAT_4X161521, LSAT_3X44180, LSAT_0X14661, LSAT_8X144301, LSAT_8X148040, LSAT_3X134741, LSAT_5X162901, LSAT_4X38561, LSAT_9X47480 -> NADH dehydrogenase complex
LSAT_5X51221, LSAT_5X72841, LSAT_7X89240, LSAT_7X90061, LSAT_3X105561, LSAT_5X11240, LSAT_1X116501, LSAT_1X23980, LSAT_2X131500, LSAT_5X49720, LSAT_9X75781, LSAT_4X184020, LSAT_5X48820, LSAT_5X36641, LSAT_2X41880, LSAT_2X41141, LSAT_9X8201, LSAT_1X32740, LSAT_3X63961, LSAT_5X118541, LSAT_9X108541, LSAT_9X56860, LSAT_0X47760, LSAT_5X181100, LSAT_4X161521, LSAT_3X44180, LSAT_0X14661, LSAT_8X144301, LSAT_3X134741, LSAT_4X38561, LSAT_9X47480 -> NADH dehydrogenase complex
LSAT_7X89240, LSAT_3X105561, LSAT_1X116501, LSAT_1X23980, LSAT_2X131500, LSAT_5X49720, LSAT_9X75781, LSAT_4X184020, LSAT_5X48820, LSAT_5X36641, LSAT_2X41880, LSAT_9X8201, LSAT_1X32740, LSAT_3X63961, LSAT_9X108541, LSAT_9X56860, LSAT_0X47760, LSAT_5X181100, LSAT_4X161521, LSAT_3X44180, LSAT_8X144301, LSAT_9X47480 -> NADH dehydrogenase complex
LSAT_3X105561, LSAT_1X116501, LSAT_1X23980, LSAT_5X49720, LSAT_4X184020, LSAT_5X48820, LSAT_5X36641, LSAT_2X41880, LSAT_9X8201, LSAT_1X32740, LSAT_3X63961, LSAT_9X108541, LSAT_0X47760, LSAT_5X181100, LSAT_3X44180, LSAT_8X144301, LSAT_9X47480 -> Mitochondrial electron transport, NADH to ubiquinone, and NADH dehydrogenase complex
LSAT_3X105561, LSAT_1X116501, LSAT_1X23980, LSAT_5X49720, LSAT_4X184020, LSAT_5X48820, LSAT_5X36641, LSAT_2X41880, LSAT_1X32740, LSAT_3X44180, LSAT_8X144301, LSAT_9X47480 -> NADH dehydrogenase complex
LSAT_3X105561, LSAT_1X32740, LSAT_3X44180, LSAT_8X144301, LSAT_9X47480 -> Mixed, incl. NADH ubiquinone oxidoreductase subunit NDUFA12, and Zinc-finger domain
LSAT_5X51221, LSAT_5X72841, LSAT_7X90061, LSAT_5X11240, LSAT_2X41141 -> Mixed, incl. GRIM-19 protein, and DNA-templated transcriptional start site selection
LSAT_4X118101, LSAT_3X53440, LSAT_3X123200, LSAT_8X148040, LSAT_5X162901 -> Mixed, incl. NADH-plastoquinone oxidoreductase, subunit I, and NADH dehydrogenase [ubiquinone] (complex I), alpha subcomplex, subunit 8
LSAT_2X5601, LSAT_3X92301, LSAT_8X62921, LSAT_3X108200, LSAT_4X66441 -> Electron transport coupled proton transport, and NADH:ubiquinone oxidoreductase, subunit 1, conserved site
NdhI, LSAT_4X39621, NdhJ, NdhH, NdhD, NdhA, LSAT_5X7520, LSAT_0X35040, LSAT_6X37880, LSAT_6X54141, NdhG -> Mixed, incl. NADH-plastoquinone oxidoreductase, subunit I, and NADH ubiquinone oxidoreductase, 20 Kd subunit
NdhJ, NdhH, NdhD, NdhA, NdhG -> Mixed, incl. NADH:ubiquinone oxidoreductase, 30kDa subunit, conserved site, and NADH:ubiquinone oxidoreductase
LSAT_9X116680, LSAT_5X146360, LSAT_3X93420, LSAT_1X46300, LSAT_7X79760, LSAT_9X121260, LSAT_7X42641, LSAT_5X87681, LSAT_8X57600, LSAT_2X7020, LSAT_8X134521, LSAT_4X104561, LSAT_4X104600, LSAT_1X78160, LSAT_0X29180, LSAT_1X59380, LSAT_8X88241, LSAT_9X73040, LSAT_5X16260, LSAT_4X12421, LSAT_3X104800, cox3, LSAT_4X114400, LSAT_3X32681, LSAT_6X95140, LSAT_5X132601, LSAT_6X104321, LSAT_5X31481, LSAT_4X135380, LSAT_4X159121, LSAT_6X38741, LSAT_4X78441, LSAT_8X47580, LSAT_0X44400, LSAT_2X81581, LSAT_5X173840, LSAT_2X93901, LSAT_2X93861, LSAT_4X50261, LSAT_8X6920 -> Cytochrome complex, and Ubiquinol-cytochrome-c reductase activity
LSAT_9X116680, LSAT_1X46300, LSAT_7X79760, LSAT_9X121260, LSAT_7X42641, LSAT_5X87681, LSAT_8X57600, LSAT_2X7020, LSAT_8X134521, LSAT_4X104561, LSAT_4X104600, LSAT_1X78160, LSAT_1X59380, LSAT_8X88241, LSAT_9X73040, LSAT_5X16260, LSAT_4X12421, LSAT_3X104800, cox3, LSAT_4X114400, LSAT_3X32681, LSAT_6X95140, LSAT_5X132601, LSAT_6X104321, LSAT_5X31481, LSAT_4X135380, LSAT_4X159121, LSAT_6X38741, LSAT_0X44400, LSAT_2X81581, LSAT_2X93901, LSAT_2X93861, LSAT_4X50261, LSAT_8X6920 -> Cytochrome complex, and Cytochrome c-like domain
LSAT_9X116680, LSAT_7X79760, LSAT_9X121260, LSAT_7X42641, LSAT_5X87681, LSAT_8X57600, LSAT_8X134521, LSAT_4X104561, LSAT_4X104600, LSAT_1X59380, LSAT_9X73040, LSAT_5X16260, LSAT_3X104800, cox3, LSAT_4X114400, LSAT_3X32681, LSAT_6X95140, LSAT_5X132601, LSAT_6X104321, LSAT_5X31481, LSAT_4X135380, LSAT_4X159121, LSAT_6X38741, LSAT_0X44400, LSAT_2X81581, LSAT_2X93901, LSAT_2X93861, LSAT_4X50261 -> Cytochrome complex, and Cytochrome c-like domain
LSAT_9X116680, LSAT_7X79760, LSAT_7X42641, LSAT_5X87681, LSAT_8X57600, LSAT_4X104561, LSAT_4X104600, LSAT_1X59380, LSAT_9X73040, LSAT_5X16260, LSAT_4X114400, LSAT_3X32681, LSAT_6X95140, LSAT_5X132601, LSAT_6X104321, LSAT_5X31481, LSAT_4X135380, LSAT_4X159121, LSAT_6X38741, LSAT_2X81581, LSAT_2X93901 -> Cytochrome complex, and Cytochrome c-like domain
LSAT_9X116680, LSAT_7X79760, LSAT_7X42641, LSAT_8X57600, LSAT_4X104561, LSAT_4X104600, LSAT_1X59380, LSAT_9X73040, LSAT_3X32681, LSAT_5X132601, LSAT_6X104321, LSAT_5X31481, LSAT_4X159121, LSAT_6X38741, LSAT_2X81581, LSAT_2X93901 -> Cytochrome complex
LSAT_9X116680, LSAT_8X57600, LSAT_4X104600, LSAT_1X59380, LSAT_3X32681 -> Mitochondrial electron transport, ubiquinol to cytochrome c
LSAT_7X79760, LSAT_7X42641, LSAT_4X104561, LSAT_6X104321, LSAT_6X38741, LSAT_2X81581, LSAT_2X93901 -> Mixed, incl. Respiratory chain complex IV, and Cytochrome b-c1 complex subunit 9
LSAT_8X134521, LSAT_3X104800, cox3, LSAT_0X44400, LSAT_2X93861, LSAT_4X50261 -> Cytochrome-c oxidase activity, and Ubiquinol-cytochrome-c reductase activity
LSAT_3X10861, LSAT_5X65981, LSAT_5X66001, LSAT_3X112740, LSAT_2X82221 -> Uncharacterized protein At4g37920-like, and Respiratory-chain NADH dehydrogenase, 49 Kd subunit
LSAT_0X5321, PetB, PetD, PetA, LSAT_7X105940 -> Electron transporter, transferring electrons within cytochrome b6/f complex of photosystem II activity, and Integral component of thylakoid membrane
LSAT_5X162421, LSAT_5X168601, LSAT_3X52680, LSAT_0X37780, LSAT_5X146160, LSAT_4X87060, LSAT_5X149541, LSAT_2X131381, LSAT_0X15420, LSAT_9X3421, LSAT_8X81501, LSAT_3X114740, LSAT_4X170881, LSAT_9X87701, LSAT_3X32760, LSAT_6X69320, LSAT_4X105580, LSAT_8X109261, LSAT_9X28680, LSAT_5X174901, LSAT_0X3100, LSAT_3X125540, LSAT_7X9821, LSAT_4X92841, LSAT_3X79720, LSAT_9X108360, LSAT_4X23840, LSAT_1X11640, LSAT_1X53901, LSAT_4X43380, LSAT_1X107740, LSAT_8X80580, LSAT_5X8180, LSAT_6X117460, LSAT_1X25420, LSAT_5X110420, LSAT_6X94380, LSAT_3X15460, LSAT_3X43920, LSAT_7X85621, LSAT_9X110921, LSAT_4X110620, LSAT_6X15101, LSAT_5X174200, LSAT_1X38480, LSAT_4X9960, LSAT_8X6540, LSAT_4X184881, LSAT_1X32120, LSAT_0X4221, LSAT_6X58760, LSAT_0X8021 -> Cytosolic small ribosomal subunit
LSAT_6X101400, LSAT_5X78481, LSAT_8X4120, LSAT_4X110420, LSAT_5X15061, LSAT_4X179920 -> Mitochondrial respiratory chain complex I assembly
LSAT_4X16540, LSAT_4X16560, LSAT_4X21000, LSAT_4X81500, LSAT_7X59680, LSAT_4X3821, LSAT_6X2981, LSAT_8X109701, LSAT_4X39661, LSAT_3X126500, LSAT_3X30001, LSAT_5X177220, LSAT_9X27580, LSAT_9X124880, LSAT_4X171900, LSAT_2X59701, LSAT_2X59421, LSAT_3X24761, LSAT_3X76001, LSAT_6X38900, LSAT_9X16480, LSAT_7X95720 -> NADH dehydrogenase complex, and UcrQ family
LSAT_4X81500, LSAT_7X59680, LSAT_4X3821, LSAT_6X2981, LSAT_8X109701, LSAT_4X39661, LSAT_3X126500, LSAT_3X30001, LSAT_9X124880, LSAT_4X171900, LSAT_2X59701, LSAT_2X59421, LSAT_3X24761, LSAT_3X76001, LSAT_6X38900, LSAT_9X16480, LSAT_7X95720 -> NADH dehydrogenase complex, and Gamma carbonic anhydrase-like
LSAT_4X81500, LSAT_7X59680, LSAT_6X2981, LSAT_8X109701, LSAT_9X124880, LSAT_4X171900, LSAT_2X59701, LSAT_2X59421, LSAT_6X38900, LSAT_9X16480, LSAT_7X95720 -> At2g27730-like, and NADH dehydrogenase complex
LSAT_7X59680, LSAT_8X109701, LSAT_9X124880, LSAT_2X59701, LSAT_9X16480, LSAT_7X95720 -> Electron transport from NADPH to Ferredoxin, and NADH dehydrogenase complex
LSAT_5X162421, LSAT_5X168601, LSAT_3X52680, LSAT_0X37780, LSAT_5X146160, LSAT_4X87060, LSAT_2X131381, LSAT_9X3421, LSAT_8X81501, LSAT_3X114740, LSAT_4X170881, LSAT_9X87701, LSAT_6X69320, LSAT_4X105580, LSAT_8X109261, LSAT_9X28680, LSAT_5X174901, LSAT_0X3100, LSAT_3X125540, LSAT_7X9821, LSAT_4X92841, LSAT_3X79720, LSAT_9X108360, LSAT_1X11640, LSAT_1X53901, LSAT_4X43380, LSAT_1X107740, LSAT_8X80580, LSAT_5X8180, LSAT_6X117460, LSAT_1X25420, LSAT_5X110420, LSAT_6X94380, LSAT_3X15460, LSAT_7X85621, LSAT_9X110921, LSAT_4X110620, LSAT_6X15101, LSAT_5X174200, LSAT_1X38480, LSAT_4X9960, LSAT_8X6540, LSAT_4X184881, LSAT_1X32120, LSAT_0X4221, LSAT_6X58760, LSAT_0X8021 -> Cytosolic small ribosomal subunit
LSAT_5X162421, LSAT_3X52680, LSAT_5X146160, LSAT_2X131381, LSAT_9X3421, LSAT_8X81501, LSAT_3X114740, LSAT_4X170881, LSAT_9X87701, LSAT_6X69320, LSAT_4X105580, LSAT_8X109261, LSAT_9X28680, LSAT_5X174901, LSAT_0X3100, LSAT_3X125540, LSAT_7X9821, LSAT_4X92841, LSAT_3X79720, LSAT_9X108360, LSAT_1X11640, LSAT_1X53901, LSAT_4X43380, LSAT_1X107740, LSAT_8X80580, LSAT_6X117460, LSAT_1X25420, LSAT_5X110420, LSAT_6X94380, LSAT_3X15460, LSAT_7X85621, LSAT_9X110921, LSAT_4X110620, LSAT_6X15101, LSAT_5X174200, LSAT_1X38480, LSAT_4X9960, LSAT_8X6540, LSAT_4X184881, LSAT_0X4221, LSAT_6X58760, LSAT_0X8021 -> Cytosolic small ribosomal subunit
LSAT_8X121700, LSAT_4X83740, LSAT_5X140141, LSAT_4X56380, LSAT_6X101941, LSAT_7X16100, LSAT_5X148960, LSAT_7X58800, LSAT_0X43360, LSAT_1X107421, LSAT_1X107400, atp1, LSAT_4X40420, LSAT_6X21280, LSAT_4X15480, AtpB, LSAT_8X134580, LSAT_8X19261, LSAT_2X89840, LSAT_5X16121, AtpI, LSAT_5X110781, LSAT_8X111781, LSAT_3X89840, LSAT_3X117960, LSAT_8X41680, LSAT_1X2921, LSAT_5X138100, LSAT_1X98641, LSAT_4X156041, LSAT_1X4360, LSAT_1X4801, LSAT_0X17620, LSAT_8X60340, LSAT_8X1961, LSAT_3X17381, LSAT_4X88780, LSAT_3X17360, LSAT_2X23201, LSAT_7X30801, LSAT_7X11940, AtpE, LSAT_1X50021, LSAT_3X44020, LSAT_6X26321, LSAT_9X109801, LSAT_5X181820, LSAT_9X53101, LSAT_6X85281, LSAT_2X50760, LSAT_4X102080, PsbJ, LSAT_1X38660, AtpA, AtpF, LSAT_8X5900, LSAT_1X68880, LSAT_4X38461 -> Proton-transporting ATP synthase complex
LSAT_8X121700, LSAT_4X83740, LSAT_5X140141, LSAT_4X56380, LSAT_6X101941, LSAT_7X16100, LSAT_5X148960, LSAT_0X43360, LSAT_1X107421, LSAT_1X107400, LSAT_4X40420, LSAT_6X21280, LSAT_4X15480, AtpB, LSAT_8X134580, LSAT_8X19261, LSAT_2X89840, LSAT_5X16121, AtpI, LSAT_5X110781, LSAT_8X111781, LSAT_3X89840, LSAT_3X117960, LSAT_8X41680, LSAT_5X138100, LSAT_1X98641, LSAT_4X156041, LSAT_1X4360, LSAT_1X4801, LSAT_8X60340, LSAT_8X1961, LSAT_3X17381, LSAT_4X88780, LSAT_3X17360, LSAT_7X11940, AtpE, LSAT_1X50021, LSAT_3X44020, LSAT_6X26321, LSAT_9X109801, LSAT_5X181820, LSAT_9X53101, LSAT_6X85281, LSAT_2X50760, LSAT_4X102080, PsbJ, LSAT_1X38660, AtpA, AtpF, LSAT_8X5900, LSAT_1X68880, LSAT_4X38461 -> Proton-transporting ATP synthase complex
